Organism: Streptococcus pyogenes serotype M1. Proteins placed by automatic annotation (unreviewed entries).

Sub-pathway: D-glyceraldehyde 3-phosphate and glycerone phosphate from D-tagatose 6-phosphate
Step 1 of 2: tagatose-6-phosphate kinase (EC 2.7.1.144). Genes: fruB (SPy_0854, Q9A0B1)
  D-tagatofuranose 6-phosphate + ATP = D-tagatofuranose 1,6-bisphosphate + ADP + H(+) [RHEA:12420]

Pathway: D-tagatose 6-phosphate degradation (carbohydrate metabolism) in Streptococcus pyogenes serotype M1.
